Protein biosynthesis > translation initiation > Pre-Initiation Complex (PIC) module > eIF2 Met-tRNA binding factor activity > eIF2-GDP recycling complex (eIF2B) > component eIF2B-alpha
Triticum aestivum, MapMan bin assignment (PLAZA 5.0)

Identifier: 17.4.1.2.3.1
Parent bin: Protein biosynthesis > translation initiation > Pre-Initiation Complex (PIC) module > eIF2 Met-tRNA binding factor activity > eIF2-GDP recycling complex (eIF2B)

Genes assigned to this bin (3):
- LOC123119988 (translation initiation factor eIF-2B subunit alpha)
- LOC123110971 (translation initiation factor eIF-2B subunit alpha)
- LOC123102780 (translation initiation factor eIF-2B subunit alpha)
